CDP-diacylglycerol biosynthesis in Hirsutella minnesotensis 3608

Class: Phospholipid metabolism. Proteins placed by automatic annotation (unreviewed entries).

Other members. Genes: HIM_10373 (A0A0F7ZK56)
